Pyruvate metabolism - Bacillus aerophilus
KEGG pathway baer00620
Organism: Bacillus aerophilus (Prokaryotes > Bacteria > Bacilli > Bacillus)
Genes are placed on KEGG's reference pathway by orthology. The organism may not use every step.
Class: Metabolism > Carbohydrate metabolism

## Pyruvate oxidation, pyruvate => acetyl-CoA (module M00307, complete in this genome)
(1) Pyruvate + Thiamin diphosphate => 2-(alpha-Hydroxyethyl)thiamine diphosphate. Pyruvate + Thiamin diphosphate <=> 2-(alpha-Hydroxyethyl)thiamine diphosphate + CO2 (R00014, EC 1.2.4.1). Catalysed by pyruvate dehydrogenase E1 component subunit alpha: pdhA (BAE_14650); pyruvate dehydrogenase E1 component subunit beta: BAE_14655.
(2) 2-(alpha-Hydroxyethyl)thiamine diphosphate + Enzyme N6-(lipoyl)lysine <=> [Dihydrolipoyllysine-residue acetyltransferase] S-acetyldihydrolipoyllysine + Thiamin diphosphate (R03270, EC 1.2.4.1). Catalysed by pyruvate dehydrogenase E1 component subunit alpha: pdhA; pyruvate dehydrogenase E1 component subunit beta: BAE_14655.
(3) [Dihydrolipoyllysine-residue acetyltransferase] S-acetyldihydrolipoyllysine <=> Acetyl-CoA + Enzyme N6-(dihydrolipoyl)lysine. Acetyl-CoA + Enzyme N6-(dihydrolipoyl)lysine <=> CoA + [Dihydrolipoyllysine-residue acetyltransferase] S-acetyldihydrolipoyllysine (R02569, EC 2.3.1.12). Catalysed by pyruvate dehydrogenase E2 component (dihydrolipoyllysine-residue acetyltransferase): BAE_13795, BAE_14660.
- Alternative to steps 1-3: Pyruvate => Acetyl-CoA. Pyruvate + CoA + NAD+ <=> Acetyl-CoA + CO2 + NADH + H+ (R00209, EC 1.2.1.104). Catalysed by pyruvate dehydrogenase E1 component subunit alpha: pdhA; pyruvate dehydrogenase E1 component subunit beta: BAE_14655; dihydrolipoyl dehydrogenase: lpdA (BAE_13625), lpdA (BAE_13800), lpdA (BAE_14665), lpdA (BAE_18635); pyruvate dehydrogenase E2 component (dihydrolipoyllysine-residue acetyltransferase): BAE_13795, BAE_14660.
(4) Enzyme N6-(dihydrolipoyl)lysine <=> Enzyme N6-(lipoyl)lysine. Enzyme N6-(dihydrolipoyl)lysine + NAD+ <=> Enzyme N6-(lipoyl)lysine + NADH + H+ (R07618, EC 1.8.1.4). Catalysed by dihydrolipoyl dehydrogenase: lpdA.

## Phosphate acetyltransferase-acetate kinase pathway, acetyl-CoA => acetate (module M00579, complete in this genome)
(1) Acetyl-CoA <=> Acetyl phosphate. Acetyl-CoA + Orthophosphate <=> CoA + Acetyl phosphate (R00230, EC 2.3.1.8). Catalysed by phosphate acetyltransferase: pta (BAE_05940).
(2) Acetyl phosphate <=> Acetate. ATP + Acetate <=> ADP + Acetyl phosphate (R00315, EC 2.7.2.1). Catalysed by acetate kinase: BAE_01365.

## Further reactions
- Oxaloacetate <=> (S)-Malate. (S)-Malate + NAD+ <=> Oxaloacetate + NADH + H+ (R00342, EC 1.1.1.37). Catalysed by malate dehydrogenase: mdh (BAE_01240).
- Phosphoenolpyruvate => Pyruvate. ATP + Pyruvate <=> ADP + Phosphoenolpyruvate (R00200, EC 2.7.1.40). Catalysed by pyruvate kinase: pyk (BAE_01270).
- Pyruvate => Acetyl phosphate. Pyruvate + Orthophosphate + Oxygen <=> Acetyl phosphate + Hydrogen peroxide + CO2 (R00207, EC 1.2.3.3). Catalysed by pyruvate oxidase: BAE_09985.
- Acetyl phosphate => Acetate. Acetyl phosphate + H2O <=> Acetate + Orthophosphate (R00317, EC 3.6.1.7). Catalysed by acylphosphatase: BAE_11310.
- Acetate <=> Acetyl adenylate. ATP + Acetate <=> Diphosphate + Acetyl adenylate (R00316, EC 6.2.1.1). Catalysed by acetyl-CoA synthetase: BAE_01490, BAE_01600, BAE_16765.
- Acetyl adenylate <=> Acetyl-CoA. Acetyl adenylate + CoA <=> AMP + Acetyl-CoA (R00236, EC 6.2.1.1). Catalysed by acetyl-CoA synthetase: BAE_01490, BAE_01600, BAE_16765.
- Acetyl-CoA => Acetoacetyl-CoA. 2 Acetyl-CoA <=> CoA + Acetoacetyl-CoA (R00238, EC 2.3.1.9). Catalysed by acetyl-CoA C-acetyltransferase: BAE_00370, BAE_05735.
- (S)-Malate <=> Pyruvate. (S)-Malate + NAD+ <=> Pyruvate + CO2 + NADH + H+ (R00214, EC 1.1.1.38). Catalysed by malate dehydrogenase (oxaloacetate-decarboxylating): BAE_01290, BAE_01690, BAE_05650.
- Pyruvate => Oxaloacetate. ATP + Pyruvate + HCO3- <=> ADP + Orthophosphate + Oxaloacetate (R00344, EC 6.4.1.1). Catalysed by pyruvate carboxylase: pyc (BAE_14780).
- Acetyl-CoA => Malonyl-CoA. ATP + Acetyl-CoA + HCO3- <=> ADP + Orthophosphate + Malonyl-CoA (R00742, EC 6.4.1.2). Catalysed by acetyl-CoA carboxylase, biotin carboxylase subunit: BAE_16790, accC (BAE_18735); acetyl-CoA carboxylase carboxyl transferase subunit alpha: BAE_01280, BAE_13530; acetyl-CoA carboxylase carboxyl transferase subunit beta: BAE_01285; acetyl-CoA carboxylase biotin carboxyl carrier protein: BAE_16785, accB (BAE_18740).
- Acetyl-CoA => alpha-Isopropylmalate. alpha-Isopropylmalate + CoA <=> Acetyl-CoA + 3-Methyl-2-oxobutanoic acid + H2O (R01213, EC 2.3.3.13). Catalysed by 2-isopropylmalate synthase: BAE_00840, BAE_10735.
- Oxaloacetate <=> Phosphoenolpyruvate. ATP + Oxaloacetate <=> ADP + Phosphoenolpyruvate + CO2 (R00341, EC 4.1.1.49). Catalysed by phosphoenolpyruvate carboxykinase (ATP): pckA (BAE_01960).
- Phosphoenolpyruvate => Pyruvate. Nucleoside triphosphate + Pyruvate <=> NDP + Phosphoenolpyruvate (R02320, EC 2.7.1.40). Catalysed by pyruvate kinase: pyk.
- (S)-Malate <=> Fumarate. (S)-Malate <=> Fumarate + H2O (R01082, EC 4.2.1.2). Catalysed by fumarate hydratase, class II: fumC (BAE_03365).
- (S)-Lactate <=> Pyruvate. (S)-Lactate + NAD+ <=> Pyruvate + NADH + H+ (R00703, EC 1.1.1.27). Catalysed by L-lactate dehydrogenase: BAE_09280.
- Ethanol <=> Acetaldehyde. Ethanol + NADP+ <=> Acetaldehyde + NADPH + H+ (R00746, EC 1.1.1.2). Catalysed by alcohol dehydrogenase (NADP+): BAE_10285.
- Acetaldehyde <=> Acetate. Acetaldehyde + NAD+ + H2O <=> Acetate + NADH + H+ (R00710, EC 1.2.1.3). Catalysed by aldehyde dehydrogenase (NAD+): BAE_06080, BAE_16750, BAE_17180.
- Ethanol <=> Acetaldehyde. Ethanol + NAD+ <=> Acetaldehyde + NADH + H+ (R00754, EC 1.1.1.1). Catalysed by S-(hydroxymethyl)glutathione dehydrogenase / alcohol dehydrogenase: BAE_09075.
- (R)-S-Lactoylglutathione => (R)-Lactate. (R)-S-Lactoylglutathione + H2O <=> Glutathione + (R)-Lactate (R01736, EC 3.1.2.6). Catalysed by hydroxyacylglutathione hydrolase: BAE_18955.
- Methylglyoxal <=> (S)-Lactaldehyde. (S)-Lactaldehyde + NADP+ <=> Methylglyoxal + NADPH + H+ (R02260, EC 1.1.1.283). Catalysed by methylglyoxal/glyoxal reductase: BAE_01835, BAE_03585, BAE_08915.
- (R)-S-Lactoylglutathione <=> Methylglyoxal. (R)-S-Lactoylglutathione <=> Glutathione + Methylglyoxal (R02530, EC 4.4.1.5). Catalysed by lactoylglutathione lyase: BAE_06285.

## Other genes on the map
- BAE_04520: D-glycerate dehydrogenase [K00090; EC 1.1.1.79, 1.1.1.81, 1.1.1.215]
- BAE_12940: hypothetical protein [K29029; EC 5.3.2.2]

## Compounds on the reference map, across all species
Pyruvate; Acetyl-CoA; Acetate; Oxaloacetate; Succinate; Formate; Thiamin diphosphate; Phosphoenolpyruvate; Malonyl-CoA; Acetaldehyde; Fumarate; (S)-Malate; (S)-Lactate; Acetyl phosphate; (R)-Lactate; Acetoacetyl-CoA; (S)-Lactaldehyde; Ethanol; Methylglyoxal; (R)-Lactaldehyde; (R)-2-Hydroxybutane-1,2,4-tricarboxylate; (R)-2-Ethylmalate; alpha-Isopropylmalate; Acetylenedicarboxylate; (R)-S-Lactoylglutathione; 2-Hydroxyethylenedicarboxylate; 2-(alpha-Hydroxyethyl)thiamine diphosphate; Acetyl adenylate; 2-Propylmalate; Enzyme N6-(lipoyl)lysine; Enzyme N6-(dihydrolipoyl)lysine; [Dihydrolipoyllysine-residue acetyltransferase] S-acetyldihydrolipoyllysine

## Modules complete in this genome
- Phosphate acetyltransferase-acetate kinase pathway, acetyl-CoA => acetate (M00579)
- Pyruvate oxidation, pyruvate => acetyl-CoA (M00307)

## Related pathways
- Glycolysis / Gluconeogenesis; Citrate cycle (TCA cycle); Fatty acid biosynthesis; Alanine, aspartate and glutamate metabolism; Glycine, serine and threonine metabolism; Valine, leucine and isoleucine biosynthesis; Lysine biosynthesis; Glyoxylate and dicarboxylate metabolism; Propanoate metabolism; Butanoate metabolism; Nicotinate and nicotinamide metabolism
